Glycerolipid metabolism in Brettanomyces bruxellensis (part 3 of 3)
Subsystem of Dekkera_bruxellensis (Yeast-Species-GEMs, originalModels), a genome-scale metabolic model of Brettanomyces bruxellensis. It holds 331 reactions and 26 genes.

reaction | equation | compartment | EC | gene rule | PMID
1-acyl-sn-glycerol-3-phosphate acyltransferase (1-16:1, 2-18:1), lipid particle | oleoyl-CoA + 1-acyl-sn-glycerol 3-phosphate (16:1) => CoA + phosphatidate (1-16:1, 2-18:1) | lipid particle | 2.3.1.51, 3.1.1.3 | SLC1 or TGL4 | -
glycerol-3-phosphate acyltransferase (18:0), lipid particle | glycerol 3-phosphate + stearoyl-CoA => CoA + 1-acyl-sn-glycerol 3-phosphate (18:0) | lipid particle | 2.3.1.15, 2.3.1.42 | GPT2 | -
1-acyl-sn-glycerol-3-phosphate acyltransferase (1-18:0, 2-18:1), lipid particle | oleoyl-CoA + 1-acyl-sn-glycerol 3-phosphate (18:0) => CoA + phosphatidate (1-18:0, 2-18:1) | lipid particle | 2.3.1.51, 3.1.1.3 | SLC1 or TGL4 | -
glycerol-3-phosphate acyltransferase (18:1), lipid particle | glycerol 3-phosphate + oleoyl-CoA => CoA + 1-acyl-sn-glycerol 3-phosphate (18:1) | lipid particle | 2.3.1.15, 2.3.1.42 | GPT2 | -
1-acyl-sn-glycerol-3-phosphate acyltransferase (1-18:1, 2-18:1), lipid particle | oleoyl-CoA + 1-acyl-sn-glycerol 3-phosphate (18:1) => CoA + phosphatidate (1-18:1, 2-18:1) | lipid particle | 2.3.1.51, 3.1.1.3 | SLC1 or TGL4 | -
dihydroxyacetone phosphate acyltransferase (16:0), lipid particle | dihydroxyacetone phosphate + palmitoyl-CoA => CoA + acylglycerone phosphate (16:0) | lipid particle | 2.3.1.15, 2.3.1.42 | GPT2 | -
dihydroxyacetone phosphate acyltransferase (16:1), lipid particle | dihydroxyacetone phosphate + palmitoleoyl-CoA(4-) => CoA + acylglycerone phosphate (16:1) | lipid particle | 2.3.1.15, 2.3.1.42 | GPT2 | -
dihydroxyacetone phosphate acyltransferase (18:0), lipid particle | dihydroxyacetone phosphate + stearoyl-CoA => CoA + acylglycerone phosphate (18:0) | lipid particle | 2.3.1.15, 2.3.1.42 | GPT2 | -
dihydroxyacetone phosphate acyltransferase (18:1), lipid particle | dihydroxyacetone phosphate + oleoyl-CoA => CoA + acylglycerone phosphate (18:1) | lipid particle | 2.3.1.15, 2.3.1.42 | GPT2 | -
DGPP phosphatase (1-16:0, 2-16:1), vacuolar membrane | H2O + 1,2-diacylglycerol 3-diphosphate (1-16:0, 2-16:1) => phosphatidate (1-16:0, 2-16:1) + phosphate + H+ | vacuolar membrane | 3.1.3.4, 3.1.3.81 | DPP1 | -
PA phosphatase (1-16:0, 2-16:1), vacuolar membrane | phosphatidate (1-16:0, 2-16:1) + H2O => phosphate + diglyceride (1-16:0, 2-16:1) | vacuolar membrane | 3.1.3.4, 3.1.3.81 | DPP1 | -
DGPP phosphatase (1-16:1, 2-16:1), vacuolar membrane | H2O + 1,2-diacylglycerol 3-diphosphate (1-16:1, 2-16:1) => phosphate + phosphatidate (1-16:1, 2-16:1) + H+ | vacuolar membrane | 3.1.3.4, 3.1.3.81 | DPP1 | -
PA phosphatase (1-16:1, 2-16:1), vacuolar membrane | H2O + phosphatidate (1-16:1, 2-16:1) => phosphate + diglyceride (1-16:1, 2-16:1) | vacuolar membrane | 3.1.3.4, 3.1.3.81 | DPP1 | -
DGPP phosphatase (1-18:0, 2-16:1), vacuolar membrane | H2O + 1,2-diacylglycerol 3-diphosphate (1-18:0, 2-16:1) => phosphate + phosphatidate (1-18:0, 2-16:1) + H+ | vacuolar membrane | 3.1.3.4, 3.1.3.81 | DPP1 | -
PA phosphatase (1-18:0, 2-16:1), vacuolar membrane | H2O + phosphatidate (1-18:0, 2-16:1) => phosphate + diglyceride (1-18:0, 2-16:1) | vacuolar membrane | 3.1.3.4, 3.1.3.81 | DPP1 | -
DGPP phosphatase (1-18:1, 2-16:1), vacuolar membrane | H2O + 1,2-diacylglycerol 3-diphosphate (1-18:1, 2-16:1) => phosphate + phosphatidate (1-18:1, 2-16:1) + H+ | vacuolar membrane | 3.1.3.4, 3.1.3.81 | DPP1 | -
PA phosphatase (1-18:1, 2-16:1), vacuolar membrane | H2O + phosphatidate (1-18:1, 2-16:1) => phosphate + diglyceride (1-18:1, 2-16:1) | vacuolar membrane | 3.1.3.4, 3.1.3.81 | DPP1 | -
DGPP phosphatase (1-16:0, 2-18:1), vacuolar membrane | H2O + 1,2-diacylglycerol 3-diphosphate (1-16:0, 2-18:1) => phosphate + phosphatidate (1-16:0, 2-18:1) + H+ | vacuolar membrane | 3.1.3.4, 3.1.3.81 | DPP1 | -
PA phosphatase (1-16:0, 2-18:1), vacuolar membrane | H2O + phosphatidate (1-16:0, 2-18:1) => phosphate + diglyceride (1-16:0, 2-18:1) | vacuolar membrane | 3.1.3.4, 3.1.3.81 | DPP1 | -
DGPP phosphatase (1-16:1, 2-18:1), vacuolar membrane | H2O + 1,2-diacylglycerol 3-diphosphate (1-16:1, 2-18:1) => phosphate + phosphatidate (1-16:1, 2-18:1) + H+ | vacuolar membrane | 3.1.3.4, 3.1.3.81 | DPP1 | -
PA phosphatase (1-16:1, 2-18:1), vacuolar membrane | H2O + phosphatidate (1-16:1, 2-18:1) => phosphate + diglyceride (1-16:1, 2-18:1) | vacuolar membrane | 3.1.3.4, 3.1.3.81 | DPP1 | -
DGPP phosphatase (1-18:0, 2-18:1), vacuolar membrane | H2O + 1,2-diacylglycerol 3-diphosphate (1-18:0, 2-18:1) => phosphate + phosphatidate (1-18:0, 2-18:1) + H+ | vacuolar membrane | 3.1.3.4, 3.1.3.81 | DPP1 | -
PA phosphatase (1-18:0, 2-18:1), vacuolar membrane | H2O + phosphatidate (1-18:0, 2-18:1) => phosphate + diglyceride (1-18:0, 2-18:1) | vacuolar membrane | 3.1.3.4, 3.1.3.81 | DPP1 | -
DGPP phosphatase (1-18:1, 2-18:1), vacuolar membrane | H2O + 1,2-diacylglycerol 3-diphosphate (1-18:1, 2-18:1) => phosphate + phosphatidate (1-18:1, 2-18:1) + H+ | vacuolar membrane | 3.1.3.4, 3.1.3.81 | DPP1 | -
PA phosphatase (1-18:1, 2-18:1), vacuolar membrane | H2O + phosphatidate (1-18:1, 2-18:1) => phosphate + diglyceride (1-18:1, 2-18:1) | vacuolar membrane | 3.1.3.4, 3.1.3.81 | DPP1 | -
lysoPA phosphatase (16:0), vacuolar membrane | H2O + 1-acyl-sn-glycerol 3-phosphate (16:0) => phosphate + 1-monoglyceride (16:0) | vacuolar membrane | 3.1.3.4, 3.1.3.81 | DPP1 | -
lysoPA phosphatase (16:1), vacuolar membrane | H2O + 1-acyl-sn-glycerol 3-phosphate (16:1) => phosphate + 1-monoglyceride (16:1) | vacuolar membrane | 3.1.3.4, 3.1.3.81 | DPP1 | -
lysoPA phosphatase (18:0), vacuolar membrane | H2O + 1-acyl-sn-glycerol 3-phosphate (18:0) => phosphate + 1-monoglyceride (18:0) | vacuolar membrane | 3.1.3.4, 3.1.3.81 | DPP1 | -
lysoPA phosphatase (18:1), vacuolar membrane | H2O + 1-acyl-sn-glycerol 3-phosphate (18:1) => phosphate + 1-monoglyceride (18:1) | vacuolar membrane | 3.1.3.4, 3.1.3.81 | DPP1 | -
DAG lipase (1-16:0, 2-18:1), mitochondrion | H2O + diglyceride (1-16:0, 2-18:1) => H+ + 1-monoglyceride (16:0) + oleate | mitochondrion | 3.1.1.3 | TGL2 | -
DAG lipase (1-16:1, 2-18:1), mitochondrion | H2O + diglyceride (1-16:1, 2-18:1) => H+ + oleate + 1-monoglyceride (16:1) | mitochondrion | 3.1.1.3 | TGL2 | -
DAG lipase (1-18:0, 2-18:1), mitochondrion | H2O + diglyceride (1-18:0, 2-18:1) => H+ + oleate + 1-monoglyceride (18:0) | mitochondrion | 3.1.1.3 | TGL2 | -
DAG lipase (1-18:1, 2-18:1), mitochondrion | H2O + diglyceride (1-18:1, 2-18:1) => H+ + oleate + 1-monoglyceride (18:1) | mitochondrion | 3.1.1.3 | TGL2 | -
PC phospholipase A2 (1-16:0, 2-16:1), lipid particle | H2O + phosphatidylcholine (1-16:0, 2-16:1) => H+ + palmitoleate + 1-acylglycerophosphocholine (16:0) | lipid particle | 3.1.1.3 | TGL4 | -
PC phospholipase A2 (1-16:1, 2-16:1), lipid particle | H2O + phosphatidylcholine (1-16:1, 2-16:1) => H+ + palmitoleate + 1-acylglycerophosphocholine (16:1) | lipid particle | 3.1.1.3 | TGL4 | -
PC phospholipase A2 (1-18:0, 2-16:1), lipid particle | H2O + phosphatidylcholine (1-18:0, 2-16:1) => H+ + palmitoleate + 1-acylglycerophosphocholine (18:0) | lipid particle | 3.1.1.3 | TGL4 | -
PC phospholipase A2 (1-18:1, 2-16:1), lipid particle | H2O + phosphatidylcholine (1-18:1, 2-16:1) => H+ + palmitoleate + 1-acylglycerophosphocholine (18:1) | lipid particle | 3.1.1.3 | TGL4 | -
PC phospholipase A2 (1-16:0, 2-18:1), lipid particle | H2O + phosphatidylcholine (1-16:0, 2-18:1) => H+ + oleate + 1-acylglycerophosphocholine (16:0) | lipid particle | 3.1.1.3 | TGL4 | -
PC phospholipase A2 (1-16:1, 2-18:1), lipid particle | H2O + phosphatidylcholine (1-16:1, 2-18:1) => H+ + oleate + 1-acylglycerophosphocholine (16:1) | lipid particle | 3.1.1.3 | TGL4 | -
PC phospholipase A2 (1-18:0, 2-18:1), lipid particle | H2O + phosphatidylcholine (1-18:0, 2-18:1) => H+ + oleate + 1-acylglycerophosphocholine (18:0) | lipid particle | 3.1.1.3 | TGL4 | -
PC phospholipase A2 (1-18:1, 2-18:1), lipid particle | H2O + phosphatidylcholine (1-18:1, 2-18:1) => H+ + oleate + 1-acylglycerophosphocholine (18:1) | lipid particle | 3.1.1.3 | TGL4 | -
PE phospholipase A2 (1-16:0, 2-16:1), lipid particle | H2O + phosphatidylethanolamine (1-16:0, 2-16:1) => H+ + palmitoleate + 1-acylglycerophosphoethanolamine (16:0) | lipid particle | 3.1.1.3 | TGL4 | -
lysoPE (1-16:0) oleoyl-CoA acyltransferase, lipid particle | oleoyl-CoA + 1-acylglycerophosphoethanolamine (16:0) => CoA + phosphatidylethanolamine (1-16:0, 2-18:1) | lipid particle | 3.1.1.3 | TGL3 | -
PE phospholipase A2 (1-16:0, 2-18:1), lipid particle | H2O + phosphatidylethanolamine (1-16:0, 2-18:1) => H+ + oleate + 1-acylglycerophosphoethanolamine (16:0) | lipid particle | 3.1.1.3 | TGL4 | -
PE phospholipase A2 (1-16:1, 2-16:1), lipid particle | H2O + phosphatidylethanolamine (1-16:1, 2-16:1) => H+ + palmitoleate + 1-acylglycerophosphoethanolamine (16:1) | lipid particle | 3.1.1.3 | TGL4 | -
lysoPE (1-16:1) oleoyl-CoA acyltransferase, lipid particle | oleoyl-CoA + 1-acylglycerophosphoethanolamine (16:1) => CoA + phosphatidylethanolamine (1-16:1, 2-18:1) | lipid particle | 3.1.1.3 | TGL3 | -
PE phospholipase A2 (1-16:1, 2-18:1), lipid particle | H2O + phosphatidylethanolamine (1-16:1, 2-18:1) => H+ + oleate + 1-acylglycerophosphoethanolamine (16:1) | lipid particle | 3.1.1.3 | TGL4 | -
PE phospholipase A2 (1-18:0, 2-16:1), lipid particle | H2O + phosphatidylethanolamine (1-18:0, 2-16:1) => H+ + palmitoleate + 1-acylglycerophosphoethanolamine (18:0) | lipid particle | 3.1.1.3 | TGL4 | -
lysoPE (1-18:0) oleoyl-CoA acyltransferase, lipid particle | oleoyl-CoA + 1-acylglycerophosphoethanolamine (18:0) => CoA + phosphatidylethanolamine (1-18:0, 2-18:1) | lipid particle | 3.1.1.3 | TGL3 | -
PE phospholipase A2 (1-18:0, 2-18:1), lipid particle | H2O + phosphatidylethanolamine (1-18:0, 2-18:1) => H+ + oleate + 1-acylglycerophosphoethanolamine (18:0) | lipid particle | 3.1.1.3 | TGL4 | -
PE phospholipase A2 (1-18:1, 2-16:1), lipid particle | H2O + phosphatidylethanolamine (1-18:1, 2-16:1) => H+ + palmitoleate + 1-acylglycerophosphoethanolamine (18:1) | lipid particle | 3.1.1.3 | TGL4 | -
lysoPE (1-18:1) oleoyl-CoA acyltransferase, lipid particle | oleoyl-CoA + 1-acylglycerophosphoethanolamine (18:1) => CoA + phosphatidylethanolamine (1-18:1, 2-18:1) | lipid particle | 3.1.1.3 | TGL3 | -
PE phospholipase A2 (1-18:1, 2-18:1), lipid particle | H2O + phosphatidylethanolamine (1-18:1, 2-18:1) => H+ + oleate + 1-acylglycerophosphoethanolamine (18:1) | lipid particle | 3.1.1.3 | TGL4 | -
glycerol kinase | ATP + glycerol => ADP + glycerol 3-phosphate + H+ | cytoplasm | 2.7.1.30 | GUT1 | -
glycerol-3-phosphatase | glycerol 3-phosphate + H2O => glycerol + phosphate | cytoplasm | 3.1.3.21 | GPP1 | -
diacylglycerol acyltransferase (1-16:0, 2-16:1, 3-16:0), lipid particle | palmitoyl-CoA + diglyceride (1-16:0, 2-16:1) => CoA + triglyceride (1-16:0, 2-16:1, 3-16:0) | lipid particle | 2.3.1.20, 2.3.1.22 | DGA1 | -
TAG lipase (1-16:0, 2-16:1, 3-16:0), lipid particle | triglyceride (1-16:0, 2-16:1, 3-16:0) + H2O => H+ + palmitate + diglyceride (1-16:0, 2-16:1) | lipid particle | 3.1.1.-, 3.1.1.3 | LDH1 or TGL4 or TGL3 | -
diacylglycerol acyltransferase (1-16:0, 2-16:1, 3-16:1), lipid particle | palmitoleoyl-CoA(4-) + diglyceride (1-16:0, 2-16:1) => CoA + triglyceride (1-16:0, 2-16:1, 3-16:1) | lipid particle | 2.3.1.20, 2.3.1.22 | DGA1 | -
TAG lipase (1-16:0, 2-16:1, 3-16:1), lipid particle | triglyceride (1-16:0, 2-16:1, 3-16:1) + H2O => H+ + palmitoleate + diglyceride (1-16:0, 2-16:1) | lipid particle | 3.1.1.-, 3.1.1.3 | LDH1 or TGL4 or TGL3 | -
diacylglycerol acyltransferase (1-16:0, 2-16:1, 3-18:0), lipid particle | stearoyl-CoA + diglyceride (1-16:0, 2-16:1) => CoA + triglyceride (1-16:0, 2-16:1, 3-18:0) | lipid particle | 2.3.1.20, 2.3.1.22 | DGA1 | -
TAG lipase (1-16:0, 2-16:1, 3-18:0), lipid particle | triglyceride (1-16:0, 2-16:1, 3-18:0) + H2O => H+ + stearate + diglyceride (1-16:0, 2-16:1) | lipid particle | 3.1.1.-, 3.1.1.3 | LDH1 or TGL4 or TGL3 | -
diacylglycerol acyltransferase (1-16:0, 2-16:1, 3-18:1), lipid particle | oleoyl-CoA + diglyceride (1-16:0, 2-16:1) => CoA + triglyceride (1-16:0, 2-16:1, 3-18:1) | lipid particle | 2.3.1.20, 2.3.1.22 | DGA1 | -
TAG lipase (1-16:0, 2-16:1, 3-18:1), lipid particle | triglyceride (1-16:0, 2-16:1, 3-18:1) + H2O => H+ + oleate + diglyceride (1-16:0, 2-16:1) | lipid particle | 3.1.1.-, 3.1.1.3 | LDH1 or TGL4 or TGL3 | -
DAG lipase (1-16:0, 2-16:1), lipid particle | diglyceride (1-16:0, 2-16:1) + H2O => H+ + palmitoleate + 1-monoglyceride (16:0) | lipid particle | 3.1.1.3 | TGL3 | -
MAG lipase (1-16:0), lipid particle | H2O + 1-monoglyceride (16:0) => H+ + palmitate + glycerol | lipid particle | 3.1.1.23 | YJU3 | -
diacylglycerol acyltransferase (1-16:0, 2-18:1, 3-16:0), lipid particle | palmitoyl-CoA + diglyceride (1-16:0, 2-18:1) => CoA + triglyceride (1-16:0, 2-18:1, 3-16:0) | lipid particle | 2.3.1.20, 2.3.1.22 | DGA1 | -
TAG lipase (1-16:0, 2-18:1, 3-16:0), lipid particle | triglyceride (1-16:0, 2-18:1, 3-16:0) + H2O => H+ + palmitate + diglyceride (1-16:0, 2-18:1) | lipid particle | 3.1.1.-, 3.1.1.3 | LDH1 or TGL4 or TGL3 | -
diacylglycerol acyltransferase (1-16:0, 2-18:1, 3-16:1), lipid particle | palmitoleoyl-CoA(4-) + diglyceride (1-16:0, 2-18:1) => CoA + triglyceride (1-16:0, 2-18:1, 3-16:1) | lipid particle | 2.3.1.20, 2.3.1.22 | DGA1 | -
TAG lipase (1-16:0, 2-18:1, 3-16:1), lipid particle | triglyceride (1-16:0, 2-18:1, 3-16:1) + H2O => H+ + palmitoleate + diglyceride (1-16:0, 2-18:1) | lipid particle | 3.1.1.-, 3.1.1.3 | LDH1 or TGL4 or TGL3 | -
diacylglycerol acyltransferase (1-16:0, 2-18:1, 3-18:0), lipid particle | stearoyl-CoA + diglyceride (1-16:0, 2-18:1) => CoA + triglyceride (1-16:0, 2-18:1, 3-18:0) | lipid particle | 2.3.1.20, 2.3.1.22 | DGA1 | -
TAG lipase (1-16:0, 2-18:1, 3-18:0), lipid particle | triglyceride (1-16:0, 2-18:1, 3-18:0) + H2O => H+ + stearate + diglyceride (1-16:0, 2-18:1) | lipid particle | 3.1.1.-, 3.1.1.3 | LDH1 or TGL4 or TGL3 | -
diacylglycerol acyltransferase (1-16:0, 2-18:1, 3-18:1), lipid particle | oleoyl-CoA + diglyceride (1-16:0, 2-18:1) => CoA + triglyceride (1-16:0, 2-18:1, 3-18:1) | lipid particle | 2.3.1.20, 2.3.1.22 | DGA1 | -
TAG lipase (1-16:0, 2-18:1, 3-18:1), lipid particle | triglyceride (1-16:0, 2-18:1, 3-18:1) + H2O => H+ + oleate + diglyceride (1-16:0, 2-18:1) | lipid particle | 3.1.1.-, 3.1.1.3 | LDH1 or TGL4 or TGL3 | -
DAG lipase (1-16:0, 2-18:1), lipid particle | diglyceride (1-16:0, 2-18:1) + H2O => H+ + oleate + 1-monoglyceride (16:0) | lipid particle | 3.1.1.3 | TGL3 | -
diacylglycerol acyltransferase (1-16:1, 2-16:1, 3-16:0), lipid particle | palmitoyl-CoA + diglyceride (1-16:1, 2-16:1) => CoA + triglyceride (1-16:1, 2-16:1, 3-16:0) | lipid particle | 2.3.1.20, 2.3.1.22 | DGA1 | -
TAG lipase (1-16:1, 2-16:1, 3-16:0), lipid particle | triglyceride (1-16:1, 2-16:1, 3-16:0) + H2O => H+ + palmitate + diglyceride (1-16:1, 2-16:1) | lipid particle | 3.1.1.-, 3.1.1.3 | LDH1 or TGL4 or TGL3 | -
diacylglycerol acyltransferase (1-16:1, 2-16:1, 3-16:1), lipid particle | palmitoleoyl-CoA(4-) + diglyceride (1-16:1, 2-16:1) => CoA + triglyceride (1-16:1, 2-16:1, 3-16:1) | lipid particle | 2.3.1.20, 2.3.1.22 | DGA1 | -
TAG lipase (1-16:1, 2-16:1, 3-16:1), lipid particle | triglyceride (1-16:1, 2-16:1, 3-16:1) + H2O => H+ + palmitoleate + diglyceride (1-16:1, 2-16:1) | lipid particle | 3.1.1.-, 3.1.1.3 | LDH1 or TGL4 or TGL3 | -
diacylglycerol acyltransferase (1-16:1, 2-16:1, 3-18:0), lipid particle | stearoyl-CoA + diglyceride (1-16:1, 2-16:1) => CoA + triglyceride (1-16:1, 2-16:1, 3-18:0) | lipid particle | 2.3.1.20, 2.3.1.22 | DGA1 | -
TAG lipase (1-16:1, 2-16:1, 3-18:0), lipid particle | triglyceride (1-16:1, 2-16:1, 3-18:0) + H2O => H+ + stearate + diglyceride (1-16:1, 2-16:1) | lipid particle | 3.1.1.-, 3.1.1.3 | LDH1 or TGL4 or TGL3 | -
diacylglycerol acyltransferase (1-16:1, 2-16:1, 3-18:1), lipid particle | oleoyl-CoA + diglyceride (1-16:1, 2-16:1) => CoA + triglyceride (1-16:1, 2-16:1, 3-18:1) | lipid particle | 2.3.1.20, 2.3.1.22 | DGA1 | -
TAG lipase (1-16:1, 2-16:1, 3-18:1), lipid particle | triglyceride (1-16:1, 2-16:1, 3-18:1) + H2O => H+ + oleate + diglyceride (1-16:1, 2-16:1) | lipid particle | 3.1.1.-, 3.1.1.3 | LDH1 or TGL4 or TGL3 | -
DAG lipase (1-16:1, 2-16:1), lipid particle | diglyceride (1-16:1, 2-16:1) + H2O => H+ + palmitoleate + 1-monoglyceride (16:1) | lipid particle | 3.1.1.3 | TGL3 | -
MAG lipase (1-16:1), lipid particle | H2O + 1-monoglyceride (16:1) => H+ + palmitoleate + glycerol | lipid particle | 3.1.1.23 | YJU3 | -
diacylglycerol acyltransferase (1-16:1, 2-18:1, 3-16:0), lipid particle | palmitoyl-CoA + diglyceride (1-16:1, 2-18:1) => CoA + triglyceride (1-16:1, 2-18:1, 3-16:0) | lipid particle | 2.3.1.20, 2.3.1.22 | DGA1 | -
TAG lipase (1-16:1, 2-18:1, 3-16:0), lipid particle | triglyceride (1-16:1, 2-18:1, 3-16:0) + H2O => H+ + palmitate + diglyceride (1-16:1, 2-18:1) | lipid particle | 3.1.1.-, 3.1.1.3 | LDH1 or TGL4 or TGL3 | -
diacylglycerol acyltransferase (1-16:1, 2-18:1, 3-16:1), lipid particle | palmitoleoyl-CoA(4-) + diglyceride (1-16:1, 2-18:1) => CoA + triglyceride (1-16:1, 2-18:1, 3-16:1) | lipid particle | 2.3.1.20, 2.3.1.22 | DGA1 | -
TAG lipase (1-16:1, 2-18:1, 3-16:1), lipid particle | triglyceride (1-16:1, 2-18:1, 3-16:1) + H2O => H+ + palmitoleate + diglyceride (1-16:1, 2-18:1) | lipid particle | 3.1.1.-, 3.1.1.3 | LDH1 or TGL4 or TGL3 | -
diacylglycerol acyltransferase (1-16:1, 2-18:1, 3-18:0), lipid particle | stearoyl-CoA + diglyceride (1-16:1, 2-18:1) => CoA + triglyceride (1-16:1, 2-18:1, 3-18:0) | lipid particle | 2.3.1.20, 2.3.1.22 | DGA1 | -
TAG lipase (1-16:1, 2-18:1, 3-18:0), lipid particle | triglyceride (1-16:1, 2-18:1, 3-18:0) + H2O => H+ + stearate + diglyceride (1-16:1, 2-18:1) | lipid particle | 3.1.1.-, 3.1.1.3 | LDH1 or TGL4 or TGL3 | -
diacylglycerol acyltransferase (1-16:1, 2-18:1, 3-18:1), lipid particle | oleoyl-CoA + diglyceride (1-16:1, 2-18:1) => CoA + triglyceride (1-16:1, 2-18:1, 3-18:1) | lipid particle | 2.3.1.20, 2.3.1.22 | DGA1 | -
TAG lipase (1-16:1, 2-18:1, 3-18:1), lipid particle | triglyceride (1-16:1, 2-18:1, 3-18:1) + H2O => H+ + oleate + diglyceride (1-16:1, 2-18:1) | lipid particle | 3.1.1.-, 3.1.1.3 | LDH1 or TGL4 or TGL3 | -
DAG lipase (1-16:1, 2-18:1), lipid particle | diglyceride (1-16:1, 2-18:1) + H2O => H+ + oleate + 1-monoglyceride (16:1) | lipid particle | 3.1.1.3 | TGL3 | -
diacylglycerol acyltransferase (1-18:0, 2-16:1, 3-16:0), lipid particle | palmitoyl-CoA + diglyceride (1-18:0, 2-16:1) => CoA + triglyceride (1-18:0, 2-16:1, 3-16:0) | lipid particle | 2.3.1.20, 2.3.1.22 | DGA1 | -
TAG lipase (1-18:0, 2-16:1, 3-16:0), lipid particle | triglyceride (1-18:0, 2-16:1, 3-16:0) + H2O => H+ + palmitate + diglyceride (1-18:0, 2-16:1) | lipid particle | 3.1.1.-, 3.1.1.3 | LDH1 or TGL4 or TGL3 | -
diacylglycerol acyltransferase (1-18:0, 2-16:1, 3-16:1), lipid particle | palmitoleoyl-CoA(4-) + diglyceride (1-18:0, 2-16:1) => CoA + triglyceride (1-18:0, 2-16:1, 3-16:1) | lipid particle | 2.3.1.20, 2.3.1.22 | DGA1 | -
TAG lipase (1-18:0, 2-16:1, 3-16:1), lipid particle | triglyceride (1-18:0, 2-16:1, 3-16:1) + H2O => H+ + palmitoleate + diglyceride (1-18:0, 2-16:1) | lipid particle | 3.1.1.-, 3.1.1.3 | LDH1 or TGL4 or TGL3 | -
diacylglycerol acyltransferase (1-18:0, 2-16:1, 3-18:0), lipid particle | stearoyl-CoA + diglyceride (1-18:0, 2-16:1) => CoA + triglyceride (1-18:0, 2-16:1, 3-18:0) | lipid particle | 2.3.1.20, 2.3.1.22 | DGA1 | -
TAG lipase (1-18:0, 2-16:1, 3-18:0), lipid particle | triglyceride (1-18:0, 2-16:1, 3-18:0) + H2O => H+ + stearate + diglyceride (1-18:0, 2-16:1) | lipid particle | 3.1.1.-, 3.1.1.3 | LDH1 or TGL4 or TGL3 | -
diacylglycerol acyltransferase (1-18:0, 2-16:1, 3-18:1), lipid particle | oleoyl-CoA + diglyceride (1-18:0, 2-16:1) => CoA + triglyceride (1-18:0, 2-16:1, 3-18:1) | lipid particle | 2.3.1.20, 2.3.1.22 | DGA1 | -
TAG lipase (1-18:0, 2-16:1, 3-18:1), lipid particle | triglyceride (1-18:0, 2-16:1, 3-18:1) + H2O => H+ + oleate + diglyceride (1-18:0, 2-16:1) | lipid particle | 3.1.1.-, 3.1.1.3 | LDH1 or TGL4 or TGL3 | -
DAG lipase (1-18:0, 2-16:1), lipid particle | diglyceride (1-18:0, 2-16:1) + H2O => H+ + palmitoleate + 1-monoglyceride (18:0) | lipid particle | 3.1.1.3 | TGL3 | -
MAG lipase (1-18:0), lipid particle | H2O + 1-monoglyceride (18:0) => H+ + stearate + glycerol | lipid particle | 3.1.1.23 | YJU3 | -
diacylglycerol acyltransferase (1-18:0, 2-18:1, 3-16:0), lipid particle | palmitoyl-CoA + diglyceride (1-18:0, 2-18:1) => CoA + triglyceride (1-18:0, 2-18:1, 3-16:0) | lipid particle | 2.3.1.20, 2.3.1.22 | DGA1 | -
TAG lipase (1-18:0, 2-18:1, 3-16:0), lipid particle | triglyceride (1-18:0, 2-18:1, 3-16:0) + H2O => H+ + palmitate + diglyceride (1-18:0, 2-18:1) | lipid particle | 3.1.1.-, 3.1.1.3 | LDH1 or TGL4 or TGL3 | -
diacylglycerol acyltransferase (1-18:0, 2-18:1, 3-16:1), lipid particle | palmitoleoyl-CoA(4-) + diglyceride (1-18:0, 2-18:1) => CoA + triglyceride (1-18:0, 2-18:1, 3-16:1) | lipid particle | 2.3.1.20, 2.3.1.22 | DGA1 | -
TAG lipase (1-18:0, 2-18:1, 3-16:1), lipid particle | triglyceride (1-18:0, 2-18:1, 3-16:1) + H2O => H+ + palmitoleate + diglyceride (1-18:0, 2-18:1) | lipid particle | 3.1.1.-, 3.1.1.3 | LDH1 or TGL4 or TGL3 | -
diacylglycerol acyltransferase (1-18:0, 2-18:1, 3-18:0), lipid particle | stearoyl-CoA + diglyceride (1-18:0, 2-18:1) => CoA + triglyceride (1-18:0, 2-18:1, 3-18:0) | lipid particle | 2.3.1.20, 2.3.1.22 | DGA1 | -
TAG lipase (1-18:0, 2-18:1, 3-18:0), lipid particle | triglyceride (1-18:0, 2-18:1, 3-18:0) + H2O => H+ + stearate + diglyceride (1-18:0, 2-18:1) | lipid particle | 3.1.1.-, 3.1.1.3 | LDH1 or TGL4 or TGL3 | -
diacylglycerol acyltransferase (1-18:0, 2-18:1, 3-18:1), lipid particle | oleoyl-CoA + diglyceride (1-18:0, 2-18:1) => CoA + triglyceride (1-18:0, 2-18:1, 3-18:1) | lipid particle | 2.3.1.20, 2.3.1.22 | DGA1 | -
TAG lipase (1-18:0, 2-18:1, 3-18:1), lipid particle | triglyceride (1-18:0, 2-18:1, 3-18:1) + H2O => H+ + oleate + diglyceride (1-18:0, 2-18:1) | lipid particle | 3.1.1.-, 3.1.1.3 | LDH1 or TGL4 or TGL3 | -
DAG lipase (1-18:0, 2-18:1), lipid particle | diglyceride (1-18:0, 2-18:1) + H2O => H+ + oleate + 1-monoglyceride (18:0) | lipid particle | 3.1.1.3 | TGL3 | -
diacylglycerol acyltransferase (1-18:1, 2-16:1, 3-16:0), lipid particle | palmitoyl-CoA + diglyceride (1-18:1, 2-16:1) => CoA + triglyceride (1-18:1, 2-16:1, 3-16:0) | lipid particle | 2.3.1.20, 2.3.1.22 | DGA1 | -
TAG lipase (1-18:1, 2-16:1, 3-16:0), lipid particle | triglyceride (1-18:1, 2-16:1, 3-16:0) + H2O => H+ + palmitate + diglyceride (1-18:1, 2-16:1) | lipid particle | 3.1.1.-, 3.1.1.3 | LDH1 or TGL4 or TGL3 | -
diacylglycerol acyltransferase (1-18:1, 2-16:1, 3-16:1), lipid particle | palmitoleoyl-CoA(4-) + diglyceride (1-18:1, 2-16:1) => CoA + triglyceride (1-18:1, 2-16:1, 3-16:1) | lipid particle | 2.3.1.20, 2.3.1.22 | DGA1 | -
TAG lipase (1-18:1, 2-16:1, 3-16:1), lipid particle | triglyceride (1-18:1, 2-16:1, 3-16:1) + H2O => H+ + palmitoleate + diglyceride (1-18:1, 2-16:1) | lipid particle | 3.1.1.-, 3.1.1.3 | LDH1 or TGL4 or TGL3 | -
diacylglycerol acyltransferase (1-18:1, 2-16:1, 3-18:0), lipid particle | stearoyl-CoA + diglyceride (1-18:1, 2-16:1) => CoA + triglyceride (1-18:1, 2-16:1, 3-18:0) | lipid particle | 2.3.1.20, 2.3.1.22 | DGA1 | -
TAG lipase (1-18:1, 2-16:1, 3-18:0), lipid particle | triglyceride (1-18:1, 2-16:1, 3-18:0) + H2O => H+ + stearate + diglyceride (1-18:1, 2-16:1) | lipid particle | 3.1.1.-, 3.1.1.3 | LDH1 or TGL4 or TGL3 | -
diacylglycerol acyltransferase (1-18:1, 2-16:1, 3-18:1), lipid particle | oleoyl-CoA + diglyceride (1-18:1, 2-16:1) => CoA + triglyceride (1-18:1, 2-16:1, 3-18:1) | lipid particle | 2.3.1.20, 2.3.1.22 | DGA1 | -
TAG lipase (1-18:1, 2-16:1, 3-18:1), lipid particle | triglyceride (1-18:1, 2-16:1, 3-18:1) + H2O => H+ + oleate + diglyceride (1-18:1, 2-16:1) | lipid particle | 3.1.1.-, 3.1.1.3 | LDH1 or TGL4 or TGL3 | -
DAG lipase (1-18:1, 2-16:1), lipid particle | diglyceride (1-18:1, 2-16:1) + H2O => H+ + palmitoleate + 1-monoglyceride (18:1) | lipid particle | 3.1.1.3 | TGL3 | -
MAG lipase (1-18:1), lipid particle | H2O + 1-monoglyceride (18:1) => H+ + oleate + glycerol | lipid particle | 3.1.1.23 | YJU3 | -
diacylglycerol acyltransferase (1-18:1, 2-18:1, 3-16:0), lipid particle | palmitoyl-CoA + diglyceride (1-18:1, 2-18:1) => CoA + triglyceride (1-18:1, 2-18:1, 3-16:0) | lipid particle | 2.3.1.20, 2.3.1.22 | DGA1 | -
TAG lipase (1-18:1, 2-18:1, 3-16:0), lipid particle | triglyceride (1-18:1, 2-18:1, 3-16:0) + H2O => H+ + palmitate + diglyceride (1-18:1, 2-18:1) | lipid particle | 3.1.1.-, 3.1.1.3 | LDH1 or TGL4 or TGL3 | -
diacylglycerol acyltransferase (1-18:1, 2-18:1, 3-16:1), lipid particle | palmitoleoyl-CoA(4-) + diglyceride (1-18:1, 2-18:1) => CoA + triglyceride (1-18:1, 2-18:1, 3-16:1) | lipid particle | 2.3.1.20, 2.3.1.22 | DGA1 | -
TAG lipase (1-18:1, 2-18:1, 3-16:1), lipid particle | triglyceride (1-18:1, 2-18:1, 3-16:1) + H2O => H+ + palmitoleate + diglyceride (1-18:1, 2-18:1) | lipid particle | 3.1.1.-, 3.1.1.3 | LDH1 or TGL4 or TGL3 | -
diacylglycerol acyltransferase (1-18:1, 2-18:1, 3-18:0), lipid particle | stearoyl-CoA + diglyceride (1-18:1, 2-18:1) => CoA + triglyceride (1-18:1, 2-18:1, 3-18:0) | lipid particle | 2.3.1.20, 2.3.1.22 | DGA1 | -
TAG lipase (1-18:1, 2-18:1, 3-18:0), lipid particle | triglyceride (1-18:1, 2-18:1, 3-18:0) + H2O => H+ + stearate + diglyceride (1-18:1, 2-18:1) | lipid particle | 3.1.1.-, 3.1.1.3 | LDH1 or TGL4 or TGL3 | -
diacylglycerol acyltransferase (1-18:1, 2-18:1, 3-18:1), lipid particle | oleoyl-CoA + diglyceride (1-18:1, 2-18:1) => CoA + triglyceride (1-18:1, 2-18:1, 3-18:1) | lipid particle | 2.3.1.20, 2.3.1.22 | DGA1 | -
TAG lipase (1-18:1, 2-18:1, 3-18:1), lipid particle | triglyceride (1-18:1, 2-18:1, 3-18:1) + H2O => H+ + oleate + diglyceride (1-18:1, 2-18:1) | lipid particle | 3.1.1.-, 3.1.1.3 | LDH1 or TGL4 or TGL3 | -
DAG lipase (1-18:1, 2-18:1), lipid particle | diglyceride (1-18:1, 2-18:1) + H2O => H+ + oleate + 1-monoglyceride (18:1) | lipid particle | 3.1.1.3 | TGL3 | -